# Siglec1
Organism: Rattus norvegicus

Ligands in cell-cell communication lists:
1. Mrc1: listed by ConnectomeDB2025; inferred from the human pair; PMID 10575006
2. Selplg: listed by ConnectomeDB2025; inferred from the human pair; PMID 11238599
3. Spn (Leukosialin (Fragment)): listed by ConnectomeDB2025; inferred from the human pair; PMID 11238599